Archaeal ribosomal proteins in Simiaoa sunii NSJ-8

Genome GCF_014337175.1 (Clostridia); 2 of 33 orthologous groups present.

- Rpl7Ae, Ribosomal protein L7Ae (RNA K-turn-binding protein) (COG1358): H9Q77_RS10945 (WP_022154232.1, 105 aa)
- RPL14A, Ribosomal protein L14E/L6E/L27E (COG2163): H9Q77_RS11855 (WP_249325702.1, 90 aa)
Not found in this genome: RPP1A (COG2058), RPL13 (COG4352), RPL15A (COG1632), RPL18A (COG1727), RPL19A (COG2147), RPL20A (COG2157), RPL21A (COG2139), RPL24A (COG2075), RPL30E (COG1911), RPL31A (COG2097), Rpl32e (COG1717), RPL34A (COG2174), Rpl35A (COG2451), RPL43A (COG1997), RPL37A (COG2126), RPL39 (COG2167), RPL40A (COG1552), RPL42A (COG1631), RPS3A (COG1890), RPS4A (COG1471), RPS6A (COG2125), RPS8A (COG2007), RPS17A (COG1383), RPS19A (COG2238), RPS24A (COG2004), RPS25 (COG4901), RPS26B (COG4830), RPS27ae (COG1998), RPS27A (COG2051), RPS28A (COG2053), RPS30 (COG4919)
